Pathway: Chloroalkane and chloroalkene degradation - Metabacillus sediminilitoris
KEGG pathway msem00625
Organism: Metabacillus sediminilitoris (Prokaryotes > Bacteria > Bacilli > Metabacillus)
The steps and any description are KEGG's general ones. This genome's genes are matched to them by orthology.
Class: Metabolism > Xenobiotics biodegradation and metabolism

Reactions:
Chloroacetaldehyde => Chloroacetic acid. Chloroacetaldehyde + NAD+ + H2O <=> Chloroacetic acid + NADH + H+ (R05286, EC 1.2.1.3). Catalysed by aldehyde dehydrogenase (NAD+): GMB29_05665, GMB29_09435, GMB29_10935.
trans-3-Chloro-2-propene-1-ol => trans-3-Chloroallyl aldehyde. trans-3-Chloro-2-propene-1-ol + NAD+ <=> trans-3-Chloroallyl aldehyde + NADH + H+ (R05233, EC 1.1.1.1). Catalysed by alcohol dehydrogenase: GMB29_09460; S-(hydroxymethyl)glutathione dehydrogenase / alcohol dehydrogenase: GMB29_06400.
trans-3-Chloroallyl aldehyde => trans-3-Chloroacrylic acid. trans-3-Chloroallyl aldehyde + H2O <=> trans-3-Chloroacrylic acid + 2 H+ (R05237, EC 1.2.1.3). Catalysed by aldehyde dehydrogenase (NAD+): GMB29_05665, GMB29_09435, GMB29_10935.
cis-3-Chloro-2-propene-1-ol => cis-3-Chloroallyl aldehyde. cis-3-Chloro-2-propene-1-ol + NAD+ <=> cis-3-Chloroallyl aldehyde + NADH + H+ (R05234, EC 1.1.1.1). Catalysed by alcohol dehydrogenase: GMB29_09460; S-(hydroxymethyl)glutathione dehydrogenase / alcohol dehydrogenase: GMB29_06400.
cis-3-Chloroallyl aldehyde => cis-3-Chloroacrylic acid. cis-3-Chloroallyl aldehyde + H2O <=> cis-3-Chloroacrylic acid + 2 H+ (R05238, EC 1.2.1.3). Catalysed by aldehyde dehydrogenase (NAD+): GMB29_05665, GMB29_09435, GMB29_10935.
